MapMan bin: Secondary metabolism > terpenoids > mevalonate pathway > mevalonate kinase
Species: Asparagus officinalis
Database: MapMan bin assignment (PLAZA 5.0)
Identifier: 9.1.1.4
Parent bin: Secondary metabolism > terpenoids > mevalonate pathway

Genes assigned to this bin (2):
- evm.TU.AsparagusV1_07.1595.V1.1
- evm.TU.AsparagusV1_Unassigned.932.V1.1
